# Ubiquinone and other terpenoid-quinone biosynthesis - Flavobacterium litorale
KEGG pathway flo00130
Organism: Flavobacterium litorale (Prokaryotes > Bacteria > Bacteroidota > Flavobacterium)
Projected from a reference pathway through KEGG orthologs, so not all of it need apply to this organism.
Class: Metabolism > Metabolism of cofactors and vitamins

Menaquinone biosynthesis, chorismate (+ polyprenyl-PP) => menaquinol (module M00116, partly present)
(1) Chorismate <=> Isochorismate (R01717, EC 5.4.4.2). Catalysed by isochorismate synthase: K1I41_11305.
(2) Isochorismate => 2-Succinyl-5-enolpyruvyl-6-hydroxy-3-cyclohexene-1-carboxylate. Isochorismate + 2-Oxoglutarate <=> 2-Succinyl-5-enolpyruvyl-6-hydroxy-3-cyclohexene-1-carboxylate + CO2 (R08165, EC 2.2.1.9). Catalysed by 2-succinyl-5-enolpyruvyl-6-hydroxy-3-cyclohexene-1-carboxylate synthase: menD (K1I41_09515).
(3) 2-Succinyl-5-enolpyruvyl-6-hydroxy-3-cyclohexene-1-carboxylate => (1R,6R)-6-Hydroxy-2-succinylcyclohexa-2,4-diene-1-carboxylate. Reaction R08166. No gene is listed for this step.
(4) (1R,6R)-6-Hydroxy-2-succinylcyclohexa-2,4-diene-1-carboxylate => 2-Succinylbenzoate. 2-Succinylbenzoate + H2O <=> (1R,6R)-6-Hydroxy-2-succinylcyclohexa-2,4-diene-1-carboxylate (R04031, EC 4.2.1.113). Catalysed by o-succinylbenzoate synthase: K1I41_09555.
(5) 2-Succinylbenzoate => 2-Succinylbenzoyl-CoA. ATP + 2-Succinylbenzoate + CoA <=> AMP + Diphosphate + 2-Succinylbenzoyl-CoA (R04030, EC 6.2.1.26). Catalysed by o-succinylbenzoate---CoA ligase: K1I41_08525.
(6) 2-Succinylbenzoyl-CoA <=> 1,4-Dihydroxy-2-naphthoyl-CoA. 2-Succinylbenzoyl-CoA <=> 1,4-Dihydroxy-2-naphthoyl-CoA + H2O (R07263, EC 4.1.3.36). Catalysed by naphthoate synthase: K1I41_09530.
(7) 1,4-Dihydroxy-2-naphthoyl-CoA => 1,4-Dihydroxy-2-naphthoate. 1,4-Dihydroxy-2-naphthoyl-CoA + H2O <=> 1,4-Dihydroxy-2-naphthoate + CoA (R07262, EC 3.1.2.28). Catalysed by 1,4-dihydroxy-2-naphthoyl-CoA hydrolase: K1I41_11310.
(8) 1,4-Dihydroxy-2-naphthoate + all-trans-Polyprenyl diphosphate => Demethylmenaquinol. all-trans-Polyprenyl diphosphate + 1,4-Dihydroxy-2-naphthoate <=> Demethylmenaquinol + Diphosphate + CO2 (R10757, EC 2.5.1.74). Catalysed by 1,4-dihydroxy-2-naphthoate polyprenyltransferase: menA (K1I41_09545).
(9) Demethylmenaquinol => Menaquinol. Demethylmenaquinol + S-Adenosyl-L-methionine <=> Menaquinol + S-Adenosyl-L-homocysteine (R09736, EC 2.1.1.163). Catalysed by demethylmenaquinone methyltransferase / 2-methoxy-6-polyprenyl-1,4-benzoquinol methylase: ubiE (K1I41_05980).

Further reactions
* 2-Methoxy-6-all-trans-polyprenyl-1,4-benzoquinol => 5-Methoxy-2-methyl-3-(all-trans-polyprenyl)benzene-1,4-diol. S-Adenosyl-L-methionine + 2-Methoxy-6-all-trans-polyprenyl-1,4-benzoquinol <=> S-Adenosyl-L-homocysteine + 5-Methoxy-2-methyl-3-(all-trans-polyprenyl)benzene-1,4-diol (R09737, EC 2.1.1.201). Catalysed by demethylmenaquinone methyltransferase / 2-methoxy-6-polyprenyl-1,4-benzoquinol methylase: ubiE.
* 3-(4-Hydroxyphenyl)pyruvate => Homogentisate. 3-(4-Hydroxyphenyl)pyruvate + Oxygen <=> Homogentisate + CO2 (R02521, EC 1.13.11.27). Catalysed by 4-hydroxyphenylpyruvate dioxygenase: hppD (K1I41_03125).
* 4-Hydroxybenzoyl-CoA => 4-Hydroxybenzoate. 4-Hydroxybenzoyl-CoA + H2O <=> 4-Hydroxybenzoate + CoA (R01301, EC 3.1.2.23). Catalysed by 4-hydroxybenzoyl-CoA thioesterase: K1I41_09585.
* 2-Polyprenyl-6-methoxy-1,4-benzoquinone + S-Adenosyl-L-methionine <=> 2-Polyprenyl-3-methyl-6-methoxy-1,4-benzoquinone + S-Adenosyl-L-homocysteine (R08774). Catalysed by demethylmenaquinone methyltransferase / 2-methoxy-6-polyprenyl-1,4-benzoquinol methylase: ubiE.
